Organism: Thermoanaerobacter uzonensis DSM 18761. Proteins placed by automatic annotation (unreviewed entries).

Sub-pathway: acetyl-CoA from acetate
Step 1 of 2: acetate kinase (EC 2.7.2.1). Genes: ackA (SAMN02745195_00679, A0A1M4UMF6)
  acetate + ATP = acetyl phosphate + ADP [RHEA:11352]

Pathway: acetyl-CoA biosynthesis (metabolic intermediate biosynthesis) in Thermoanaerobacter uzonensis DSM 18761.
